Organism: Streptomyces caelestis. Proteins placed by automatic annotation (unreviewed entries).

Member: galactokinase (EC 2.7.1.6). Genes: galK (ADK41_21305, A0A0N0S5I2), galK (HDA41_003259, A0A7W9LT65)
  alpha-D-galactose + ATP = alpha-D-galactose 1-phosphate + ADP + H(+) [RHEA:13553]
Member: UDP-glucose--hexose-1-phosphate uridylyltransferase (EC 2.7.7.12). Genes: ADK41_21315 (A0A0M9X804), HDA41_003261 (A0A7W9LTF8)
  alpha-D-galactose 1-phosphate + UDP-alpha-D-glucose = alpha-D-glucose 1-phosphate + UDP-alpha-D-galactose [RHEA:13989]
Member: UDP-glucose 4-epimerase (EC 5.1.3.2). Genes: ADK41_23145 (A0A0M8QJD0), ADK41_21310 (A0A0M8QQC8), ADK41_13010 (A0A0M8QR69), HDA41_003103 (A0A7W9H3P4), HDA41_007064 (A0A7W9HBC6), HDA41_003260 (A0A7W9LT81)
  UDP-alpha-D-glucose = UDP-alpha-D-galactose [RHEA:22168]

Pathway: galactose metabolism (carbohydrate metabolism) in Streptomyces caelestis.
